Organism: Paraflavitalea soli. Proteins placed by automatic annotation (unreviewed entries).

Sub-pathway: L-kynurenine from L-tryptophan
Step 1 of 2: tryptophan 2,3-dioxygenase (EC 1.13.11.11). Genes: kynA (D3H65_26255, A0A3B7MW51)
  L-tryptophan + O2 = N-formyl-L-kynurenine [RHEA:24536]

Pathway: L-tryptophan degradation via kynurenine pathway (amino-acid degradation) in Paraflavitalea soli.
